LPS lipid A biosynthesis in Mycolicibacterium rhodesiae

Class: Bacterial outer membrane biogenesis. Proteins placed by automatic annotation (unreviewed entries).

Member: glucosamine-1-phosphate N-acetyltransferase (EC 2.3.1.157); UDP-N-acetylglucosamine diphosphorylase (EC 2.7.7.23). Genes: glmU (BST42_23030, A0A1X0INQ9)
  alpha-D-glucosamine 1-phosphate + acetyl-CoA = N-acetyl-alpha-D-glucosamine 1-phosphate + CoA + H(+) [RHEA:13725]
  N-acetyl-alpha-D-glucosamine 1-phosphate + UTP + H(+) = UDP-N-acetyl-alpha-D-glucosamine + diphosphate [RHEA:13509]
